Peroxisome - Providencia stuartii MRSN 2154
KEGG pathway psi04146
Organism: Providencia stuartii MRSN 2154 (Prokaryotes > Bacteria > Enterobacteria > Providencia)
The steps and any description are KEGG's general ones. This genome's genes are matched to them by orthology.
Class: Cellular Processes > Transport and catabolism

Peroxisomes are essential organelles that play a key role in redox signalling and lipid homeostasis. They contribute to many crucial metabolic processes such as fatty acid oxidation, biosynthesis of ether lipids and free radical detoxification. The biogenesis of peroxisomes starts with the early peroxins PEX3, PEX16 and PEX19 and proceeds via several steps. The import of membrane proteins into peroxisomes needs PEX19 for recognition, targeting and insertion via docking at PEX3. Matrix proteins in the cytosol are recognized by peroxisomal targeting signals (PTS) and transported to the docking complex at the peroxisomal membrane. Peroxisomes' deficiencies lead to severe and often fatal inherited peroxisomal disorders (PD). PDs are usually classified in two groups. The first group is disorders of peroxisome biogenesis which include Zellweger syndrome, and the second group is single peroxisomal enzyme deficiencies.

[Genes]
S70_03930: long-chain-fatty-acid--CoA ligase [K01897; EC 6.2.1.3]
S70_20380: long-chain-fatty-acid--CoA ligase [K01897; EC 6.2.1.3]
nudC (S70_08520): NADH pyrophosphatase [K03426; EC 3.6.1.22]
S70_01440: isocitrate dehydrogenase [K00031; EC 1.1.1.42]
S70_02295: catalase [K03781; EC 1.11.1.6]
S70_00465: superoxide dismutase copper/zinc binding protein [K04565; EC 1.15.1.1]
S70_10180: superoxide dismutase [K04564; EC 1.15.1.1]
S70_19585: superoxide dismutase [K04564; EC 1.15.1.1]
